Glutathione metabolism in Luteimonas wenzhouensis

Class: Sulfur metabolism. Proteins placed by automatic annotation (unreviewed entries).

Member: gamma-glutamyltransferase (EC 2.3.2.2); glutathione gamma-glutamate hydrolase (EC 3.4.19.13). Genes: ggt (FQY79_09315, A0A5C5U099)
  an N-terminal (5-L-glutamyl)-[peptide] + an alpha-amino acid = 5-L-glutamyl amino acid + an N-terminal L-alpha-aminoacyl-[peptide] [RHEA:23904]
  glutathione + H2O = L-cysteinylglycine + L-glutamate [RHEA:28807]
  an S-substituted glutathione + H2O = an S-substituted L-cysteinylglycine + L-glutamate [RHEA:59468]
Member: glutathione gamma-glutamate hydrolase (EC 3.4.19.13); gamma-glutamyltransferase (EC 2.3.2.2). Genes: ggt (FQY79_08485, A0A5C5U1Z6)
  an S-substituted glutathione + H2O = an S-substituted L-cysteinylglycine + L-glutamate [RHEA:59468]
  an N-terminal (5-L-glutamyl)-[peptide] + an alpha-amino acid = 5-L-glutamyl amino acid + an N-terminal L-alpha-aminoacyl-[peptide] [RHEA:23904]
  glutathione + H2O = L-cysteinylglycine + L-glutamate [RHEA:28807]
